Cell cycle organisation > cytokinesis > phragmoplast microtubule organization > protein kinase (RUK)
Calamus simplicifolius, MapMan bin assignment (PLAZA 5.0)

Identifier: 13.4.3.3
Parent bin: Cell cycle organisation > cytokinesis > phragmoplast microtubule organization

Genes assigned to this bin (1):
- CALSI_Maker00035966
